Organism: Cyclobacterium marinum DSM 745. Proteins placed by automatic annotation (unreviewed entries).

Sub-pathway: dimethylallyl diphosphate from (2E)-4-hydroxy-3-methylbutenyl diphosphate
Step 1 of 1: 4-hydroxy-3-methylbut-2-enyl diphosphate reductase (EC 1.17.7.4). Genes: ispH (Cycma_1998, G0IZT1)
  isopentenyl diphosphate + 2 oxidized [2Fe-2S]-[ferredoxin] + H2O = (2E)-4-hydroxy-3-methylbut-2-enyl diphosphate + 2 reduced [2Fe-2S]-[ferredoxin] + 2 H(+) [RHEA:24488]
  dimethylallyl diphosphate + 2 oxidized [2Fe-2S]-[ferredoxin] + H2O = (2E)-4-hydroxy-3-methylbut-2-enyl diphosphate + 2 reduced [2Fe-2S]-[ferredoxin] + 2 H(+) [RHEA:24825]
Step 1 of 1: 4-hydroxy-3-methylbut-2-enyl diphosphate reductase (EC 1.17.7.4). Genes: ispH (Cycma_1288, G0IZL8)
  dimethylallyl diphosphate + 2 oxidized [2Fe-2S]-[ferredoxin] + H2O = (2E)-4-hydroxy-3-methylbut-2-enyl diphosphate + 2 reduced [2Fe-2S]-[ferredoxin] + 2 H(+) [RHEA:24825]
  isopentenyl diphosphate + 2 oxidized [2Fe-2S]-[ferredoxin] + H2O = (2E)-4-hydroxy-3-methylbut-2-enyl diphosphate + 2 reduced [2Fe-2S]-[ferredoxin] + 2 H(+) [RHEA:24488]

Pathway: dimethylallyl diphosphate biosynthesis (isoprenoid biosynthesis) in Cyclobacterium marinum DSM 745.
